A KEGG organism pathway
Organism: Erysipelothrix sp. HDW6C (Prokaryotes > Bacteria > other Bacillota > Erysipelothrix)
Genes are placed on KEGG's reference pathway by orthology. The organism may not use every step.

Reaction sequence 1:
(1) Pyruvate + Thiamin diphosphate => 2-(alpha-Hydroxyethyl)thiamine diphosphate. Pyruvate + Thiamin diphosphate <=> 2-(alpha-Hydroxyethyl)thiamine diphosphate + CO2 (R00014, EC 1.2.4.1). Catalysed by pyruvate dehydrogenase E1 component subunit alpha: pdhA (G7062_09415); pyruvate dehydrogenase E1 component subunit beta: G7062_09410.
(2) 2-(alpha-Hydroxyethyl)thiamine diphosphate + Enzyme N6-(lipoyl)lysine <=> [Dihydrolipoyllysine-residue acetyltransferase] S-acetyldihydrolipoyllysine + Thiamin diphosphate (R03270, EC 1.2.4.1). Catalysed by pyruvate dehydrogenase E1 component subunit alpha: pdhA; pyruvate dehydrogenase E1 component subunit beta: G7062_09410.
(3) [Dihydrolipoyllysine-residue acetyltransferase] S-acetyldihydrolipoyllysine <=> Acetyl-CoA + Enzyme N6-(dihydrolipoyl)lysine. Acetyl-CoA + Enzyme N6-(dihydrolipoyl)lysine <=> CoA + [Dihydrolipoyllysine-residue acetyltransferase] S-acetyldihydrolipoyllysine (R02569, EC 2.3.1.12). Catalysed by pyruvate dehydrogenase E2 component (dihydrolipoyllysine-residue acetyltransferase): G7062_09405.
- Alternative to steps 1-3: Pyruvate => Acetyl-CoA. Pyruvate + CoA + NAD+ <=> Acetyl-CoA + CO2 + NADH + H+ (R00209, EC 1.2.1.104). Catalysed by pyruvate dehydrogenase E1 component subunit alpha: pdhA; pyruvate dehydrogenase E1 component subunit beta: G7062_09410; dihydrolipoyl dehydrogenase: lpdA (G7062_09400); pyruvate dehydrogenase E2 component (dihydrolipoyllysine-residue acetyltransferase): G7062_09405.
(4) Enzyme N6-(dihydrolipoyl)lysine <=> Enzyme N6-(lipoyl)lysine. Enzyme N6-(dihydrolipoyl)lysine + NAD+ <=> Enzyme N6-(lipoyl)lysine + NADH + H+ (R07618, EC 1.8.1.4). Catalysed by dihydrolipoyl dehydrogenase: lpdA.

Further reactions:
- Fumarate <=> (S)-Malate. (S)-Malate <=> Fumarate + H2O (R01082, EC 4.2.1.2). Catalysed by fumarate hydratase, class II: G7062_01065.
- Oxaloacetate => Phosphoenolpyruvate. ATP + Oxaloacetate <=> ADP + Phosphoenolpyruvate + CO2 (R00341, EC 4.1.1.49). Catalysed by phosphoenolpyruvate carboxykinase (ATP): G7062_04435.

This pathway is Citrate cycle (TCA cycle) - Erysipelothrix sp. HDW6C.
KEGG pathway erd00020
Class: Metabolism > Carbohydrate metabolism

The citrate cycle (TCA cycle, Krebs cycle) is an important aerobic pathway for the final steps of the oxidation of carbohydrates and fatty acids. The cycle starts with acetyl-CoA, the activated form of acetate, derived from glycolysis and pyruvate oxidation for carbohydrates and from beta oxidation of fatty acids. The two-carbon acetyl group in acetyl-CoA is transferred to the four-carbon compound of oxaloacetate to form the six-carbon compound of citrate. In a series of reactions two carbons in citrate are oxidized to CO2 and the reaction pathway supplies NADH for use in the oxidative phosphorylation and other metabolic processes. The pathway also supplies important precursor metabolites including 2-oxoglutarate. At the end of the cycle the remaining four-carbon part is transformed back to oxaloacetate. According to the genome sequence data, many organisms seem to lack genes for the full cycle, but contain genes for specific segments.

Modules complete in this genome:
- Pyruvate oxidation, pyruvate => acetyl-CoA (M00307)
